Glycerophospholipid metabolism in Bifidobacterium apousia

Class: Membrane lipid metabolism. Proteins placed by automatic annotation (unreviewed entries).

Member: glycerol-3-phosphate dehydrogenase [NAD(P)(+)] (EC 1.1.1.94); glycerol-3-phosphate dehydrogenase (NAD(+)) (EC 1.1.1.8). Genes: gpsA (FPK30_03435, A0A556R3F3)
  sn-glycerol 3-phosphate + NAD(+) = dihydroxyacetone phosphate + NADH + H(+) [RHEA:11092]
  sn-glycerol 3-phosphate + NADP(+) = dihydroxyacetone phosphate + NADPH + H(+) [RHEA:11096]
